Peptidoglycan biosynthesis in [Clostridium] aminophilum

Class: Cell wall biogenesis. Proteins placed by automatic annotation (unreviewed entries).

Member: D-alanine--D-alanine ligase (EC 6.3.2.4). Genes: ddl (SAMN04487771_10098, A0A1I0CW82)
  2 D-alanine + ATP = D-alanyl-D-alanine + ADP + phosphate + H(+) [RHEA:11224]
Member: UDP-N-acetylmuramate dehydrogenase (EC 1.3.1.98). Genes: murB (SAMN04487771_100142, A0A1I0A154)
  UDP-N-acetyl-alpha-D-muramate + NADP(+) = UDP-N-acetyl-3-O-(1-carboxyvinyl)-alpha-D-glucosamine + NADPH + H(+) [RHEA:12248]
Member: glutamate racemase (EC 5.1.1.3). Genes: murI (SAMN04487771_10616, A0A1I0HWZ5)
  L-glutamate = D-glutamate [RHEA:12813]
Member: UDP-N-acetylmuramoyl-L-alanine--D-glutamate ligase (EC 6.3.2.9). Genes: murD (SAMN04487771_100366, A0A1I0B2P0)
  UDP-N-acetyl-alpha-D-muramoyl-L-alanine + D-glutamate + ATP = UDP-N-acetyl-alpha-D-muramoyl-L-alanyl-D-glutamate + ADP + phosphate + H(+) [RHEA:16429]
Member: UDP-N-acetylglucosamine 1-carboxyvinyltransferase (EC 2.5.1.7). Genes: murA (SAMN04487771_103612, A0A1I0GQ35)
  phosphoenolpyruvate + UDP-N-acetyl-alpha-D-glucosamine = UDP-N-acetyl-3-O-(1-carboxyvinyl)-alpha-D-glucosamine + phosphate [RHEA:18681]
Member: UDP-N-acetylmuramate--L-alanine ligase (EC 6.3.2.8). Genes: murC (SAMN04487771_10672, A0A1I0I3U9)
  UDP-N-acetyl-alpha-D-muramate + L-alanine + ATP = UDP-N-acetyl-alpha-D-muramoyl-L-alanine + ADP + phosphate + H(+) [RHEA:23372]
Member: peptidoglycan glycosyltransferase (EC 2.4.99.28). Genes: SAMN04487771_1003118 (A0A1I0B832), SAMN04487771_10143 (A0A1I0DRC0)
  [GlcNAc-(1->4)-Mur2Ac(oyl-L-Ala-gamma-D-Glu-L-Lys-D-Ala-D-Ala)](n)-di-trans,octa-cis-undecaprenyl diphosphate + beta-D-GlcNAc-(1->4)-Mur2Ac(oyl-L-Ala-gamma-D-Glu-L-Lys-D-Ala-D-Ala)-di-trans,octa-cis-undecaprenyl diphosphate = [GlcNAc-(1->4)-Mur2Ac(oyl-L-Ala-gamma-D-Glu-L-Lys-D-Ala-D-Ala)](n+1)-di-trans,octa-cis-undecaprenyl diphosphate + di-trans,octa-cis-undecaprenyl diphosphate + H(+) [RHEA:23708]
Member: UDP-N-acetylmuramoyl-tripeptide--D-alanyl-D-alanine ligase (EC 6.3.2.10). Genes: murF (SAMN04487771_101612, A0A1I0E266)
  D-alanyl-D-alanine + UDP-N-acetyl-alpha-D-muramoyl-L-alanyl-gamma-D-glutamyl-meso-2,6-diaminopimelate + ATP = UDP-N-acetyl-alpha-D-muramoyl-L-alanyl-gamma-D-glutamyl-meso-2,6-diaminopimeloyl-D-alanyl-D-alanine + ADP + phosphate + H(+) [RHEA:28374]
Member: phospho-N-acetylmuramoyl-pentapeptide-transferase (EC 2.7.8.13). Genes: mraY (SAMN04487771_100365, A0A1I0B371)
  UDP-N-acetyl-alpha-D-muramoyl-L-alanyl-gamma-D-glutamyl-meso-2,6-diaminopimeloyl-D-alanyl-D-alanine + di-trans,octa-cis-undecaprenyl phosphate = di-trans,octa-cis-undecaprenyl diphospho-N-acetyl-alpha-D-muramoyl-L-alanyl-D-glutamyl-meso-2,6-diaminopimeloyl-D-alanyl-D-alanine + UMP [RHEA:28386]
Member: undecaprenyldiphospho-muramoylpentapeptide beta-N-acetylglucosaminyltransferase (EC 2.4.1.227). Genes: murG (SAMN04487771_10517, A0A1I0HJ31)
  di-trans,octa-cis-undecaprenyl diphospho-N-acetyl-alpha-D-muramoyl-L-alanyl-D-glutamyl-meso-2,6-diaminopimeloyl-D-alanyl-D-alanine + UDP-N-acetyl-alpha-D-glucosamine = di-trans,octa-cis-undecaprenyl diphospho-[N-acetyl-alpha-D-glucosaminyl-(1->4)]-N-acetyl-alpha-D-muramoyl-L-alanyl-D-glutamyl-meso-2,6-diaminopimeloyl-D-alanyl-D-alanine + UDP + H(+) [RHEA:31227]
Other members. Genes: SAMN04487771_100760 (A0A1I0CIH8), SAMN04487771_101028 (A0A1I0D4C5), murE (SAMN04487771_101611, A0A1I0E1S5), SAMN04487771_101723 (A0A1I0E920), SAMN04487771_102026 (A0A1I0EST6)
